Hydrogen sulfide biosynthesis in Sediminicurvatus halobius

Class: Sulfur metabolism. Proteins placed by automatic annotation (unreviewed entries).

Sub-pathway: sulfite from sulfate
Step 1 of 3: sulfate adenylyltransferase (EC 2.7.7.4); adenylyl-sulfate kinase (EC 2.7.1.25). Genes: cysC (DEM34_06470, A0A2U2N510)
  sulfate + ATP + H(+) = adenosine 5'-phosphosulfate + diphosphate [RHEA:18133]
  adenosine 5'-phosphosulfate + ATP = 3'-phosphoadenylyl sulfate + ADP + H(+) [RHEA:24152]
Step 3 of 3: phosphoadenylyl-sulfate reductase (thioredoxin) (EC 1.8.4.8). Genes: cysH (DEM34_04200, A0A2U2N5V3)
  [thioredoxin]-disulfide + sulfite + adenosine 3',5'-bisphosphate + 2 H(+) = [thioredoxin]-dithiol + 3'-phosphoadenylyl sulfate [RHEA:11724]

Sub-pathway: hydrogen sulfide from sulfite (NADPH route)
Step 1 of 1: assimilatory sulfite reductase (NADPH) (EC 1.8.1.2). Genes: cysI (DEM34_18445, A0A2U2MW20), DEM34_18440 (A0A2U2MW44)
  hydrogen sulfide + 3 NADP(+) + 3 H2O = sulfite + 3 NADPH + 4 H(+) [RHEA:13801]
